One subsystem of Path2Models BMID000000140419, a genome-scale metabolic model of Phaeodactylum tricornutum (strain CCAP 1055/1): 3 reactions and 2 genes.
The model assigns no subsystems; reactions are grouped by the KEGG pathway of their KEGG reaction, so a group may be only a fragment of its pathway. Arrows are two-way because the pipeline did not curate directions.

1. S-Adenosyl-L-methionine:catechol O-methyltransferase, EC 2.1.1.6
   H(+) + S-adenosyl-L-homocysteine + 3-methoxytyramine <-> S-adenosyl-L-methionine + dopamine  (intracellular)
   Genes: PHATRDRAFT_9546

2. 1,2-Benzenediol:oxygen oxidoreductase, EC 1.10.3.1, 1.14.18.1
   dioxygen + 2 L-tyrosine zwitterion <-> 2 L-dopa zwitterion  (intracellular)
   Genes: TYR1 [PHATRDRAFT_40017]

3. L-Tyrosine,L-dopa:oxygen oxidoreductase, EC 1.10.3.1, 1.14.18.1
   L-dopa zwitterion + dioxygen + L-tyrosine zwitterion <-> L-dopaquinone zwitterion + H2O + L-dopa zwitterion  (intracellular)
   Genes: TYR1 [PHATRDRAFT_40017]

Genes: PHATRDRAFT_9546, TYR1

Subsystem: Betalain biosynthesis